One subsystem of AGORA2 Yersinia kristensenii Y231, a genome-scale metabolic model of Yersinia kristensenii Y231, version 2.01: 19 reactions and 27 genes.

1. acetaldehyde dehydrogenase (acetylating), EC 1.2.1.10
   Acetaldehyde + Coenzyme A + Nicotinamide adenine dinucleotide <-> Acetyl-CoA + proton + Nicotinamide adenine dinucleotide - reduced  (cytosol)
   Genes: Yersinia_kristensenii_Y231__.RAST.CDS.586

2. Acetyl-CoA:carbon-dioxide ligase (ADP-forming), EC 6.4.1.2
   Acetyl-CoA + Carboxybiotin-carboxyl-carrier protein -> Holocarboxylase (biotin covalent bound to Lys residue of apoC) + Malonyl-CoA  (cytosol)
   Genes: Yersinia_kristensenii_Y231__.RAST.CDS.4000 and Yersinia_kristensenii_Y231__.RAST.CDS.3637

3. Pyruvate-flavodoxin oxidoreductase (EC 1.2.7.-), EC 1.2.7.1
   Acetyl-CoA + Carbon dioxide + Reduced ferredoxin <-> Coenzyme A + Oxidized ferredoxin + proton + Pyruvate  (cytosol)
   Genes: Yersinia_kristensenii_Y231__.RAST.CDS.379

4. D-Lactate Dehydrogenase, EC 1.1.1.28
   D-lactate + Nicotinamide adenine dinucleotide <-> proton + Nicotinamide adenine dinucleotide - reduced + Pyruvate  (cytosol)
   Genes: Yersinia_kristensenii_Y231__.RAST.CDS.383 or Yersinia_kristensenii_Y231__.RAST.CDS.1139

5. pyruvate formate lyase, EC 2.3.1.54
   Coenzyme A + Pyruvate -> Acetyl-CoA + Formate  (cytosol)
   Genes: (Yersinia_kristensenii_Y231__.RAST.CDS.1571 or Yersinia_kristensenii_Y231__.RAST.CDS.4206 or Yersinia_kristensenii_Y231__.RAST.CDS.1870) or (Yersinia_kristensenii_Y231__.RAST.CDS.1871 or Yersinia_kristensenii_Y231__.RAST.CDS.4205)

6. phosphotransacetylase, EC 2.3.1.8
   Acetyl-CoA + hydrogenphosphate <-> Acetyl phosphate + Coenzyme A  (cytosol)
   Genes: Yersinia_kristensenii_Y231__.RAST.CDS.4020

7. acetate kinase, EC 2.7.2.1
   Acetate + ATP <-> Acetyl phosphate + ADP  (cytosol)
   Genes: Yersinia_kristensenii_Y231__.RAST.CDS.4021

8. acylphosphatase (2), EC 3.6.1.7
   Acetyl phosphate + Water -> Acetate + proton + hydrogenphosphate  (cytosol)
   Genes: Yersinia_kristensenii_Y231__.RAST.CDS.25

9. pyruvate oxidase, EC 1.2.2.2
   Water + Pyruvate + Ubiquinone-8 -> Acetate + Carbon dioxide + Ubiquinol-8  (cytosol)
   Genes: Yersinia_kristensenii_Y231__.RAST.CDS.4179

10. 2-Oxogluterate synthase, EC 1.2.4.2, 1.8.1.4, 2.3.1.61
   Carbon dioxide + Nicotinamide adenine dinucleotide - reduced + Succinyl-CoA -> 2-Oxoglutarate + Coenzyme A + Nicotinamide adenine dinucleotide  (cytosol)
   Genes: Yersinia_kristensenii_Y231__.RAST.CDS.1202 or Yersinia_kristensenii_Y231__.RAST.CDS.1201

11. alcohol dehydrogenase (glycerol), EC 1.1.1.1
   D-Glyceraldehyde + proton + Nicotinamide adenine dinucleotide - reduced <-> Glycerol + Nicotinamide adenine dinucleotide  (cytosol)
   Genes: Yersinia_kristensenii_Y231__.RAST.CDS.3132 or Yersinia_kristensenii_Y231__.RAST.CDS.586 or Yersinia_kristensenii_Y231__.RAST.CDS.1987

12. Malic Enzyme (NADP), EC 1.1.1.40
   L-malate + Nicotinamide adenine dinucleotide phosphate -> Carbon dioxide + Nicotinamide adenine dinucleotide phosphate - reduced + Pyruvate  (cytosol)
   Genes: Yersinia_kristensenii_Y231__.RAST.CDS.1368

13. phosphoenolpyruvate carboxylase, reversible, EC 4.1.1.31
   proton + Oxaloacetate + hydrogenphosphate <-> Carbon dioxide + Water + Phosphoenolpyruvate  (cytosol)
   Genes: Yersinia_kristensenii_Y231__.RAST.CDS.2773

14. Dihydroxyacetone phosphotransferase, EC 2.7.1.121
   glycerone + Phosphoenolpyruvate -> Dihydroxyacetone phosphate + Pyruvate  (cytosol)
   Genes: Yersinia_kristensenii_Y231__.RAST.CDS.1962 or Yersinia_kristensenii_Y231__.RAST.CDS.1962 or Yersinia_kristensenii_Y231__.RAST.CDS.1962 or Yersinia_kristensenii_Y231__.RAST.CDS.1963 or Yersinia_kristensenii_Y231__.RAST.CDS.1962 or Yersinia_kristensenii_Y231__.RAST.CDS.1964

15. Methylglyoxal Synthase, EC 4.2.3.3
   Dihydroxyacetone phosphate -> methylglyoxal + hydrogenphosphate  (cytosol)
   Genes: Yersinia_kristensenii_Y231__.RAST.CDS.19

16. Lactoylglutathione Lyase, EC 4.4.1.5
   Reduced glutathione + methylglyoxal -> (R)-S-lactoylglutathionate(1-)  (cytosol)
   Genes: Yersinia_kristensenii_Y231__.RAST.CDS.327

17. Hydroxyacylglutathione Hydrolase, EC 3.1.2.6
   Water + (R)-S-lactoylglutathionate(1-) -> Reduced glutathione + proton + D-lactate  (cytosol)
   Genes: Yersinia_kristensenii_Y231__.RAST.CDS.1652

18. D-Lactate dehydrogenase irreversible, EC 1.1.2.4, 1.1.2.5
   2 Ferricytochrome c + D-lactate -> 2 Ferrocytochrome C + 2 proton + Pyruvate  (cytosol)
   Genes: Yersinia_kristensenii_Y231__.RAST.CDS.383 or Yersinia_kristensenii_Y231__.RAST.CDS.1139

19. D-lactate dehydrogenase, EC 1.1.2.4
   D-lactate + Ubiquinone-8 -> Pyruvate + Ubiquinol-8  (cytosol)
   Genes: Yersinia_kristensenii_Y231__.RAST.CDS.383 or Yersinia_kristensenii_Y231__.RAST.CDS.1139

Subsystem: Pyruvate metabolism